Organism: Prunella fulvescens. Proteins placed by automatic annotation (unreviewed entries).

Sub-pathway: nicotinamide D-ribonucleotide from 5-phospho-alpha-D-ribose 1-diphosphate and nicotinamide
Step 1 of 1: nicotinamide phosphoribosyltransferase (EC 2.4.2.12). Genes: Nampt (PRUFUL_R06897, A0A7L2ZC15)
  beta-nicotinamide D-ribonucleotide + diphosphate = 5-phospho-alpha-D-ribose 1-diphosphate + nicotinamide + H(+) [RHEA:16149]

Sub-pathway: nicotinate D-ribonucleotide from nicotinate
Step 1 of 1: nicotinate phosphoribosyltransferase (EC 6.3.4.21). Genes: Naprt (PRUFUL_R05028, A0A7L3A526)
  5-phospho-alpha-D-ribose 1-diphosphate + nicotinate + ATP + H2O = nicotinate beta-D-ribonucleotide + ADP + phosphate + diphosphate [RHEA:36163]

Sub-pathway: deamido-NAD(+) from nicotinate D-ribonucleotide
Step 1 of 1: nicotinate-nucleotide adenylyltransferase (EC 2.7.7.18); nicotinamide-nucleotide adenylyltransferase (EC 2.7.7.1). Genes: Nmnat3 (PRUFUL_R09964, A0A7L2ZMT2), Nmnat1 (PRUFUL_R01479, A0A7L3A3A9)
  nicotinate beta-D-ribonucleotide + ATP + H(+) = deamido-NAD(+) + diphosphate [RHEA:22860]
  beta-nicotinamide D-ribonucleotide + ATP + H(+) = diphosphate + NAD(+) [RHEA:21360]

Not placed at a step:
Other members. Genes: Nadsyn1 (PRUFUL_R06930, A0A7L3ACJ7)

Pathway: NAD(+) biosynthesis (cofactor biosynthesis) in Prunella fulvescens.
